# Cytoskeleton organisation > microtubular network > microtubule Tubulin heterodimer formation

Organism: Chlamydomonas reinhardtii
Source: MapMan bin assignment (PLAZA 5.0)

Cytoskeleton organisation > microtubular network > microtubule Tubulin heterodimer formation > gamma-Tubulin Ring Complex (gamma-TuRC) (2):
- CHLRE_01g019150v5 (uncharacterized protein)
- CHLRE_06g299300v5 (uncharacterized protein)

Cytoskeleton organisation > microtubular network > microtubule Tubulin heterodimer formation > Augmin gamma-Tubulin Ring Complex recruiting complex (1):
- CHLRE_14g610000v5 (uncharacterized protein)

Cytoskeleton organisation > microtubular network > microtubule Tubulin heterodimer formation > CCT-interacting tubulin folding cofactor (PLP3) (1):
- CHLRE_17g717750v5 (uncharacterized protein)

Identifier: 20.1.2
Parent bin: Cytoskeleton organisation > microtubular network
Child terms with annotated genes: Cytoskeleton organisation > microtubular network > microtubule Tubulin heterodimer formation > gamma-Tubulin Ring Complex (gamma-TuRC) (2); Cytoskeleton organisation > microtubular network > microtubule Tubulin heterodimer formation > Augmin gamma-Tubulin Ring Complex recruiting complex (1); Cytoskeleton organisation > microtubular network > microtubule Tubulin heterodimer formation > CCT-interacting tubulin folding cofactor (PLP3) (1)
